Organism: Rattus norvegicus

Inferred computationally, by protein orthology, from the curated human pathway; names of forms and residue numbers follow that pathway's proteins.

Steps:

1. TP53 forms homotetramers
Inputs: 4 TP53
Outputs: TP53 Tetramer
Compartment: nucleoplasm
Where:
  TP53 Tetramer = complex of 4 TP53
PMID: 7878469, 7813439, 7891710, 7859740
Leads on, in another pathway, to: ATR phosphorylates TP53; MAPKAPK5 phosphorylates TP53; MDM2 binds TP53; CDK2 phosphorylates TP53; BANP binds TP53; TP53 binds STK11 and NUAK1; TP53RK phosphorylates TP53; AMPK phosphorylates TP53; CDK5 phosphorylates TP53; TAF1 phosphorylates TP53; RUNX3 binds TP53; AURKA phosphorylates TP53; TP53 binds HIPK1; EHMT1:EHMT2 dimethylates TP53; p-PKR dimer phosphorylates TP53 tetramer; ATM phosphorylates TP53 at S15

Participating genes (1): Tp53

Pathway: Regulation of TP53 Expression
Reactome R-RNO-6804754

Part of: Regulation of TP53 Expression and Degradation

PMID: 7878469, 17264218, 7859740